LPS lipid A biosynthesis in Defluviitoga tunisiensis

Class: Bacterial outer membrane biogenesis. Proteins placed by automatic annotation (unreviewed entries).

Member: UDP-N-acetylglucosamine diphosphorylase (EC 2.7.7.23); glucosamine-1-phosphate N-acetyltransferase (EC 2.3.1.157). Genes: glmU (DTL3_1708, A0A0C7NM73)
  N-acetyl-alpha-D-glucosamine 1-phosphate + UTP + H(+) = UDP-N-acetyl-alpha-D-glucosamine + diphosphate [RHEA:13509]
  alpha-D-glucosamine 1-phosphate + acetyl-CoA = N-acetyl-alpha-D-glucosamine 1-phosphate + CoA + H(+) [RHEA:13725]
